Organism: Saccharum spontaneum
Source: MapMan bin assignment (PLAZA 5.0)

Genes assigned to this bin (19):
Sspon.01G0028630-1A, Sspon.01G0028630-1P, Sspon.01G0028630-2B, Sspon.01G0028630-2P, Sspon.01G0028630-3C, Sspon.01G0028630-3P, Sspon.01G0028630-4D, Sspon.01G0028630-4P, Sspon.02G0014350-1A, Sspon.02G0014350-3C, Sspon.03G0005650-1A, Sspon.03G0005650-3C, Sspon.06G0008310-1A, Sspon.06G0008310-2C, Sspon.06G0008310-3D, Sspon.06G0008320-1A, Sspon.07G0004510-1A, Sspon.07G0004510-3C, Sspon.07G0004510-4D

MapMan bin: Cell wall organisation > hemicellulose > xyloglucan > biosynthesis > 1,4-beta-glucan synthase (CSLC)
Identifier: 21.2.1.1.1
Parent bin: Cell wall organisation > hemicellulose > xyloglucan > biosynthesis
